A KEGG organism pathway
Organism: Pediococcus inopinatus (Prokaryotes > Bacteria > Bacilli > Pediococcus)
Genes are placed on KEGG's reference pathway by orthology. The organism may not use every step.
Only part of this genome's gene assignments is listed here.

[Genes]
* PI20285_04695: hypothetical protein [K01535; EC 7.1.2.1]
* PI20285_06500: ATP synthase F0 subunit B [K02109]
* PI20285_06495: F0F1 ATP synthase subunit delta [K02113]
* PI20285_06485: F0F1 ATP synthase subunit gamma [K02115]

Name of this pathway: Oxidative phosphorylation - Pediococcus inopinatus
KEGG pathway pio00190
Class: Metabolism > Energy metabolism

[Modules complete in this genome]
* F-type ATPase, prokaryotes and chloroplasts (M00157)
